Phosphatidylethanolamine biosynthesis in Comamonas serinivorans

Class: Phospholipid metabolism. Proteins placed by automatic annotation (unreviewed entries).

Sub-pathway: phosphatidylethanolamine from CDP-diacylglycerol
Step 2 of 2: phosphatidylserine decarboxylase (EC 4.1.1.65). Genes: psd (CCO03_00275, A0A1Y0EJ84)
  a 1,2-diacyl-sn-glycero-3-phospho-L-serine + H(+) = a 1,2-diacyl-sn-glycero-3-phosphoethanolamine + CO2 [RHEA:20828]
